A KEGG organism pathway
Organism: Enterococcus saigonensis (Prokaryotes > Bacteria > Bacilli > Enterococcus)
Genes are placed on KEGG's reference pathway by orthology. The organism may not use every step.

## Genes
EsVE80_01780: hypothetical protein [K12373; EC 3.2.1.52]
EsVE80_01770: alpha-mannosidase [K01191; EC 3.2.1.24]

The pathway described above: Other glycan degradation - Enterococcus saigonensis
KEGG pathway esg00511
Class: Metabolism > Glycan biosynthesis and metabolism
